One subsystem of KBase model GCF_000970325.1, a genome-scale metabolic model of Methanococcoides methylutens MM1: 33 reactions and 26 genes.
The model file names no subsystems; reactions are grouped by the subsystem or pathway that their identifiers have in BiGG, VMH, KEGG or MetaCyc, so a group may be only a fragment of its pathway.

- ATP + AMP + H+ ⇌ 2 ADP in the cytosol. ATP:AMP phosphotransferase (EC 2.7.4.3), encoded by MCMEM_RS03250.
- H2O + H+ + Adenine → NH3 + HYXN in the cytosol. Adenine aminohydrolase (EC 3.5.4.2), encoded by ade [MCMEM_RS07345].
- H+ + 5'-Phosphoribosyl-4-carboxy-5-aminoimidazole → CO2 + AIR in the cytosol. 1-(5-Phospho-D-ribosyl)-5-amino-4-imidazolecarboxylate carboxy-lyase (EC 4.1.1.21), encoded by MCMEM_RS06770 or MCMEM_RS06770.
- ATP + 5'-Phosphoribosylformylglycinamidine ⇌ ADP + Phosphate + H+ + AIR in the cytosol. 2-(Formamido)-N1-(5-phosphoribosyl)acetamidine cyclo-ligase (ADP-forming) (EC 6.3.3.1), encoded by purM [MCMEM_RS01105].
- GTP + trdrd → H2O + dGTP + trdox in the cytosol. 2'-Deoxyguanosine 5'-triphosphate:oxydized-thioredoxin 2'-oxidoreductase (EC 1.17.4.2), encoded by nrdD [MCMEM_RS01680] and nrdD [MCMEM_RS11760] and nrdD [MCMEM_RS01735].
- ATP + dGDP ⇌ ADP + dGTP in the cytosol. ATP:dGDP phosphotransferase (EC 2.7.4.6), encoded by ndk [MCMEM_RS04205].
- 5-Hydroxy-2-oxo-4-ureido-2,5-dihydro-1H-imidazole-5-carboxylate → CO2 + (R)-Allantoin in the cytosol. rxn04457, no gene assigned.
- PRPP + Adenine → PPi + AMP + H+ in the cytosol. AMP:diphosphate phospho-D-ribosyltransferase (EC 2.4.2.7, 2.4.2.8), encoded by hpt [MCMEM_RS10170].
- H2O + L-Glutamine + PRPP → PPi + L-Glutamate + H+ + 5-Phosphoribosylamine in the cytosol. 5-phosphoribosylamine:diphosphate phospho-alpha-D-ribosyltransferase (glutamate-amidating) (EC 2.4.2.14), encoded by purF [MCMEM_RS01875].
- ATP + Glycine + 5-Phosphoribosylamine → ADP + Phosphate + H+ + GAR in the cytosol. 5-Phospho-D-ribosylamine:glycine ligase (ADP-forming) (EC 6.3.4.13), encoded by purD [MCMEM_RS08145].
- 10-Formyltetrahydrofolate + GAR ⇌ H+ + Tetrahydrofolate + N-Formyl-GAR in the cytosol. 10-Formyltetrahydrofolate:5'-phosphoribosylglycinamide formyltransferase (EC 2.1.2.2), encoded by purN [MCMEM_RS00350].
- 10-Formyltetrahydrofolate + AICAR ⇌ Tetrahydrofolate + FAICAR in the cytosol. 10-Formyltetrahydrofolate:5'-phosphoribosyl-5-amino-4-imidazolecarboxamide formyltransferase (EC 2.1.2.3), encoded by purH [MCMEM_RS00810].
- H2O + IMP ⇌ FAICAR in the cytosol. IMP 1,2-hydrolase (decyclizing) (EC 2.1.2.3, 3.5.4.10), encoded by purH [MCMEM_RS00810] or MCMEM_RS11260.
- H2O + ATP + L-Glutamine + N-Formyl-GAR → ADP + Phosphate + L-Glutamate + H+ + 5'-Phosphoribosylformylglycinamidine in the cytosol. 5'-Phosphoribosylformylglycinamide:L-glutamine amido-ligase (ADP-forming) (EC 6.3.5.3), encoded by purQ [MCMEM_RS04765] and purS [MCMEM_RS04770] and purL [MCMEM_RS01410].
- ATP + GDP ⇌ ADP + GTP in the cytosol. ATP:GDP phosphotransferase (EC 2.7.4.6), encoded by ndk [MCMEM_RS04205].
- PRPP + Guanine → PPi + H+ + GMP in the cytosol. GMP:diphosphate 5-phospho-alpha-D-ribosyltransferase (EC 2.4.2.22, 2.4.2.7, 2.4.2.8), encoded by MCMEM_RS02940.
- ATP + Guanosine ⇌ ADP + H+ + GMP in the cytosol. ATP:guanosine 5'-phosphotransferase (EC 2.7.1.73), encoded by MCMEM_RS07835.
- ATP + H+ + GMP → ADP + GDP in the cytosol. ATP:GMP phosphotransferase (EC 2.7.4.8), no gene assigned.
- ATP + L-Aspartate + 5'-Phosphoribosyl-4-carboxy-5-aminoimidazole → ADP + Phosphate + H+ + SAICAR in the cytosol. 1-(5-Phosphoribosyl)-5-amino-4-carboxyimidazole:L-aspartate ligase (ADP-forming) (EC 6.3.2.6), encoded by purC [MCMEM_RS01365].
- SAICAR ⇌ H+ + Fumarate + AICAR in the cytosol. 1-(5'-Phosphoribosyl)-5-amino-4-(N-succinocarboxamide)-imidazole AMP-lyase (EC 4.3.2.2), encoded by purB [MCMEM_RS08660].
- Adenylosuccinate ⇌ AMP + Fumarate in the cytosol. N6-(1,2-dicarboxyethyl)AMP AMP-lyase (fumarate-forming) (EC 4.3.2.2), encoded by purB [MCMEM_RS08660].
- PRPP + XAN → PPi + H+ + XMP in the cytosol. XMP:pyrophosphate phosphoribosyltransferase (EC 2.4.2.22, 2.4.2.8), encoded by MCMEM_RS02940.
- H2O + NAD + IMP ⇌ NADH + H+ + XMP in the cytosol. IMP:NAD+ oxidoreductase (EC 1.1.1.205), encoded by MCMEM_RS00610.
- H2O + ATP + L-Glutamine + XMP → PPi + AMP + L-Glutamate + 3 H+ + GMP in the cytosol. Xanthosine-5'-phosphate:L-glutamine amido-ligase (AMP-forming) (EC 6.3.5.2), no gene assigned.
- ATP + IDP ⇌ ADP + ITP in the cytosol. ATP:IDP phosphotransferase (EC 2.7.4.6), encoded by ndk [MCMEM_RS04205].
- H2O + ADPribose → AMP + 2 H+ + ribose-5-phosphate in the cytosol. ADPribose ribophosphohydrolase (EC 3.6.1.-, 3.6.1.13, 3.6.1.21), encoded by MCMEM_RS01945.
- ATP + Sulfate ⇌ PPi + APS in the cytosol. ATP:sulfate adenylyltransferase (EC 2.7.7.4), encoded by cysD [MCMEM_RS03660] or cysN [MCMEM_RS03665].
- ATP → PPi + H+ + cAMP in the cytosol. ATP diphosphate-lyase (cyclizing; 3',5'-cyclic-AMP-forming) (EC 4.6.1.1), encoded by (MCMEM_RS05585 and cyaB [MCMEM_RS00845]) or (MCMEM_RS05585 and cyaB [MCMEM_RS00845]).
- ATP + H+ + dAMP ⇌ ADP + dADP in the cytosol. ATP:dAMP phosphotransferase (EC 2.7.4.11, 2.7.4.3), encoded by MCMEM_RS03250.
- ATP + dADP ⇌ ADP + dATP in the cytosol. ATP:dADP phosphotransferase (EC 2.7.4.6), encoded by ndk [MCMEM_RS04205].
- ATP + Inosine ⇌ ADP + H+ + IMP in the cytosol. ATP:inosine 5'-phosphotransferase (EC 2.7.1.73), encoded by MCMEM_RS07835.
- GTP + L-Aspartate + IMP → Phosphate + GDP + 2 H+ + Adenylosuccinate in the cytosol. IMP:L-aspartate ligase (GDP-forming) (EC 6.3.4.4), encoded by MCMEM_RS03730.
- ATP + trdrd → H2O + dATP + trdox in the cytosol. 2'-Deoxyadenosine 5'-triphosphate:oxydized-thioredoxin 2'-oxidoreductase (EC 1.17.4.2), encoded by nrdD [MCMEM_RS11760] and nrdD [MCMEM_RS01735] and nrdD [MCMEM_RS01680].

Subsystem: Purine metabolism